Organism: Zea mays Oh43
Source: MaizeGDB_E2P2_Oh43 E2P2 pathway table (computationally predicted pathway/genome database)

Steps:
1. 3-(4-hydroxyphenyl)pyruvate + dioxygen => CO2 + homogentisate (EC 1.13.11.27)
   enzyme: 4-hydroxyphenylpyruvate dioxygenase, encoded by Zm00039ab237540, Zm00039ab310870, Zm00039ab310880
2. all-trans-nonaprenyl diphosphate + homogentisate + H+ => 2-methyl-6-all-trans-nonaprenyl-1,4-benzoquinol + CO2 + diphosphate (EC 2.5.1.117)
   enzyme: homogentisate solanesyltransferase, encoded by Zm00039ab093830, Zm00039ab094480, Zm00039ab108370, Zm00039ab199910, Zm00039ab251960, Zm00039ab305600, Zm00039ab388490
3. S-adenosyl-L-methionine + 2-methyl-6-all-trans-nonaprenyl-1,4-benzoquinol => plastoquinol-9 + S-adenosyl-L-homocysteine + H+ (EC 2.1.1.295)
   enzyme: 2-methyl-6-phytyl-1,4-hydroquinone methyltransferase, encoded by Zm00039ab032550

Genes (11): Zm00039ab237540, Zm00039ab310870, Zm00039ab310880, Zm00039ab093830, Zm00039ab094480, Zm00039ab108370, Zm00039ab199910, Zm00039ab251960, Zm00039ab305600, Zm00039ab388490, Zm00039ab032550

This is the pathway plastoquinol-9 biosynthesis I

Identifier: PWY-1581
Synonyms: plastoquinone biosynthesis I; plastoquinone-9 biosynthesis I; plastoquinol biosynthesis I
Pathway class: Plastoquinol Biosynthesis
Evidence in the reference record: computational, experimental
References: PMID 11959123, 20400515

Summary (from the reference record of this pathway):
Plastoquinone, like ubiquinone, is a benzoquinone electron carrier. Plastoquinone is a member of the photosynthetic electron transport chain and is also a cofactor involved in the desaturation of phytoene in the synthesis of carotenoid, a photosynthetic pigment. It is found in higher plants, cyanobacteria and red, brown and green algae. Plastoquinone was isolated originally in in 1946 from alfalfa, but was not identified at the time. It was rediscovered in 1959 and its structure described in the same year (see [PMID 7022156]). The pathway for the biosynthesis of plastoquinone in plants starts with 3-(4-hydroxyphenyl)pyruvate, which is converted to homogentisate. homogentisate is a branching point in the formation of plastoquinones and tocopherols. The committed step in plastoquinone biosynthesis is condensation of homogentisate and all-trans-nonaprenyl diphosphate, which is catalyzed by homogentisate solanyltransferase. A different enzyme (homogentisate phytyltransferase) catalyzes the condensation of homogentisate with phytyl diphosphate, the committed step for biosynthesis of tocopherols (see vitamin E biosynthesis (tocopherols)). There is some indication that the pathway for plastoquinone biosynthesis in cyanobacteria may be different than that of plants. Inactivation of the cyanobacterial MONOMER-13901, which catalyzes the conversion of 3-(4-hydroxyphenyl)pyruvate to homogentisate, while abolishing tocopherol biosynthesis, had no effect on the synthesis of plastoquinone [PMID 12123828]. This finding suggests that plastoquinone may be synthesized in cyanobacteria by a different pathway. However, such an alternative pathway has not been described.
